Organism: Paracoccus limosus. Proteins placed by automatic annotation (unreviewed entries).

Sub-pathway: L-tryptophan from chorismate
Step 1 of 5: anthranilate synthase (EC 4.1.3.27). Genes: trpE (GL279_01565, A0A844H1E9)
  chorismate + L-glutamine = anthranilate + pyruvate + L-glutamate + H(+) [RHEA:21732]
Step 2 of 5: anthranilate phosphoribosyltransferase (EC 2.4.2.18). Genes: trpD (GL279_01540, A0A844GZR1)
  N-(5-phospho-beta-D-ribosyl)anthranilate + diphosphate = 5-phospho-alpha-D-ribose 1-diphosphate + anthranilate [RHEA:11768]
Step 3 of 5: phosphoribosylanthranilate isomerase (EC 5.3.1.24). Genes: trpF (GL279_01125, A0A844GZH4)
  N-(5-phospho-beta-D-ribosyl)anthranilate = 1-(2-carboxyphenylamino)-1-deoxy-D-ribulose 5-phosphate [RHEA:21540]
Step 4 of 5: indole-3-glycerol-phosphate synthase (EC 4.1.1.48). Genes: trpC (GL279_01530, A0A844H1C5)
  1-(2-carboxyphenylamino)-1-deoxy-D-ribulose 5-phosphate + H(+) = (1S,2R)-1-C-(indol-3-yl)glycerol 3-phosphate + CO2 + H2O [RHEA:23476]
Step 5 of 5: tryptophan synthase (EC 4.2.1.20). Genes: trpB (GL279_01130, A0A844GWX2), trpA (GL279_02565, A0A844H4Q2)
  (1S,2R)-1-C-(indol-3-yl)glycerol 3-phosphate + L-serine = D-glyceraldehyde 3-phosphate + L-tryptophan + H2O [RHEA:10532]

Pathway: L-tryptophan biosynthesis (amino-acid biosynthesis) in Paracoccus limosus.
